Transport, extracellular in Massiliomicrobiota timonensis SN16
Subsystem of EMBL GEMs Massiliomicrobiota timonensis SN16, a genome-scale metabolic model of Massiliomicrobiota timonensis SN16. It holds 35 reactions and 14 genes.
The model file names no subsystems; reactions are grouped by the subsystem or pathway that their identifiers have in BiGG, VMH, KEGG or MetaCyc, so a group may be only a fragment of its pathway.

1. Acetoacetate transport via proton symport (ACACt2)
   Acetoacetate [extracellular space] + H+ [extracellular space] <-> Acetoacetate [cytosol] + H+ [cytosol]

2. Acetaldehyde reversible transport (ACALDt)
   Acetaldehyde [extracellular space] <-> Acetaldehyde [cytosol]
   Genes: none (spontaneous)

3. Acetate reversible transport via proton symport (ACt2r)
   Acetate [extracellular space] + H+ [extracellular space] <-> Acetate [cytosol] + H+ [cytosol]

4. L alanine reversible transport via proton symport (ALAt2r)
   L-Alanine [extracellular space] + H+ [extracellular space] <-> L-Alanine [cytosol] + H+ [cytosol]
   Genes: WP_072471396.1

5. Alanine-Sodium symporter (ALAt4)
   L-Alanine [extracellular space] + Sodium [extracellular space] -> L-Alanine [cytosol] + Sodium [cytosol]
   Genes: WP_072471396.1

6. D arabinose reversible transport (ARAB_Dt)
   D Arabinose [extracellular space] <-> D Arabinose [cytosol]

7. L arganine reversible transport via proton symport (ARGt2r)
   L-Arginine [extracellular space] + H+ [extracellular space] -> L-Arginine [cytosol] + H+ [cytosol]

8. Butyrate transport via proton symport, reversible (BUTt2r)
   Butyrate (n-C4:0) [extracellular space] + H+ [extracellular space] <-> Butyrate (n-C4:0) [cytosol] + H+ [cytosol]

9. Benzoate transport (diffusion) (BZt)
   Benzoate [extracellular space] <-> Benzoate [cytosol]
   Genes: none (spontaneous)

10. Lysine/Cadaverine antiporter (CADVt)
   1,5-Diaminopentane [cytosol] + H+ [extracellular space] + L-Lysine [extracellular space] -> H+ [cytosol] + L-Lysine [cytosol] + 1,5-Diaminopentane [extracellular space]

11. LYStiDF (LYSt5r)
   L-Lysine [extracellular space] <-> L-Lysine [cytosol]

12. Choline transport via proton symport (CHLt2)
   Choline [extracellular space] + H+ [extracellular space] <-> Choline [cytosol] + H+ [cytosol]
   Genes: WP_072472233.1

13. CO2 transporter via diffusion (CO2t)
   CO2 [extracellular space] <-> CO2 [cytosol]
   Genes: none (spontaneous)

14. Deoxyribose transport via ABC system (DRIBabc)
   ATP [cytosol] + H2O [cytosol] + Deoxyribose [extracellular space] -> ADP [cytosol] + H+ [cytosol] + Phosphate [cytosol] + Deoxyribose [cytosol]
   Genes: WP_072471765.1 and WP_072471767.1 and WP_072471768.1 and WP_072471769.1

15. Ethanolamine transport via diffusion  extracellular (ETHAt)
   Ethanolamine [extracellular space] <-> Ethanolamine [cytosol]

16. Guanine reversible transport via proton symport (GUAt2r)
   Guanine [extracellular space] + H+ [extracellular space] -> Guanine [cytosol] + H+ [cytosol]
   Genes: WP_072471814.1

17. H2O transport via diffusion (H2Ot)
   H2O [extracellular space] <-> H2O [cytosol]
   Genes: none (spontaneous)

18. H2St
   Hydrogen sulfide [extracellular space] <-> Hydrogen sulfide [cytosol]
   Genes: none (spontaneous)

19. Hypoxanthine reversible transport via proton symport (HXANt2r)
   H+ [extracellular space] + Hypoxanthine [extracellular space] -> H+ [cytosol] + Hypoxanthine [cytosol]
   Genes: WP_072471814.1

20. Potassium reversible transport  via proton symport (Kt2r)
   H+ [extracellular space] + Potassium [extracellular space] -> H+ [cytosol] + Potassium [cytosol]
   Genes: WP_072471441.1 or WP_072471824.1

21. Melibiose transport in via symport (MELIBt2)
   H+ [extracellular space] + Melibiose [extracellular space] -> H+ [cytosol] + Melibiose [cytosol]
   Genes: WP_072471698.1

22. Sodium proton antiporter  HNA is 11 (NAt3_1)
   Sodium [cytosol] + H+ [extracellular space] -> H+ [cytosol] + Sodium [extracellular space]
   Genes: WP_072471376.1

23. Ammonia reversible transport (NH4t)
   Ammonium [extracellular space] <-> Ammonium [cytosol]
   Genes: none (spontaneous)

24. NMN transport via NMN glycohydrolase (NMNt7), EC 3.2.2.14
   H2O [cytosol] + NMN [extracellular space] -> H+ [cytosol] + Nicotinamide [cytosol] + Alpha-D-Ribose 5-phosphate [cytosol]

25. O2 transport  diffusion (O2t)
   O2 [extracellular space] <-> O2 [cytosol]
   Genes: none (spontaneous)

26. Pantothenate reversible transport via proton symport (PNTOt2)
   H+ [extracellular space] + (R)-Pantothenate [extracellular space] <-> H+ [cytosol] + (R)-Pantothenate [cytosol]

27. L proline reversible transport via proton symport (PROt2r)
   H+ [extracellular space] + L-Proline [extracellular space] <-> H+ [cytosol] + L-Proline [cytosol]
   Genes: WP_083431185.1

28. L-serine via sodium symport (SERt4)
   Sodium [extracellular space] + L-Serine [extracellular space] -> Sodium [cytosol] + L-Serine [cytosol]
   Genes: WP_072472288.1

29. Succinate transport via proton symport (SUCCt2r)
   H+ [extracellular space] + Succinate [extracellular space] <-> H+ [cytosol] + Succinate [cytosol]

30. Thymidine transport in via sodium symport (THMDt4)
   Sodium [extracellular space] + Thymidine [extracellular space] -> Sodium [cytosol] + Thymidine [cytosol]

31. L-threonine  via sodium symport (THRt4)
   Sodium [extracellular space] + L-Threonine [extracellular space] -> Sodium [cytosol] + L-Threonine [cytosol]
   Genes: WP_072472288.1

32. Uracil transport via facilated diffusion (URAt)
   Uracil [extracellular space] <-> Uracil [cytosol]
   Genes: WP_072472020.1

33. Xanthosine transport in via proton symport (XTSNt2)
   H+ [extracellular space] + Xanthosine [extracellular space] <-> H+ [cytosol] + Xanthosine [cytosol]

34. Ornithine transport via diffusion (ORNt)
   Ornithine [extracellular space] <-> Ornithine [cytosol]

35. Putrescine/ornithine antiporter (PTRCORNt7)
   Ornithine [cytosol] + Putrescine [extracellular space] <-> Putrescine [cytosol] + Ornithine [extracellular space]

Genes: WP_072471396.1, WP_072472233.1, WP_072471765.1, WP_072471767.1, WP_072471768.1, WP_072471769.1, WP_072471814.1, WP_072471441.1, WP_072471824.1, WP_072471698.1, WP_072471376.1, WP_083431185.1, WP_072472288.1, WP_072472020.1